One subsystem of EMBL GEMs Oenococcus kitaharae DSM 17330, a genome-scale metabolic model of Oenococcus kitaharae DSM 17330: 3 reactions and 1 gene.
The model file names no subsystems; reactions are grouped by the subsystem or pathway that their identifiers have in BiGG, VMH, KEGG or MetaCyc, so a group may be only a fragment of its pathway.

1. D-alanine-D-alanine dipeptidase, EC 3.4.13.22
   D-Alanyl-D-alanine + H2O => 2 D-Alanine  (cytosol)
   Genes: OKIT_RS08370

2. Murein lytic transglycosylase (murein4p4p) (periplasm)
   Two linked disacharide tetrapeptide murein units (uncrosslinked, middle of chain) => 2 N-Acetyl-D-glucosamine(anhydrous)N-Acetylmuramyl-tetrapeptide  (periplasm)

3. N-Acetyl-D-glucosamine(anhydrous)N-Acetylmuramyl-tetrapeptide amidase (periplasm)
   N-Acetyl-D-glucosamine(anhydrous)N-Acetylmuramyl-tetrapeptide + H2O => L-alanine-D-glutamate-meso-2,6-diaminoheptanedioate-D-alanine + N-Acetyl-D-glucosamine(anhydrous)N-Acetylmuramic acid  (periplasm)

Subsystem: Murein Recycling